PSME_00004776 targets
Pseudotsuga menziesii, PlantRegMap

Method: promoter scan with the factor's binding motif, no further support

Genes with the motif in their promoter (1385):
PSME_00000127, PSME_00000140, PSME_00000164, PSME_00000192, PSME_00000219, PSME_00000227, PSME_00000364, PSME_00000603, PSME_00000645, PSME_00000820, PSME_00000824, PSME_00000851, PSME_00000875, PSME_00000888, PSME_00000892, PSME_00000925, PSME_00000953, PSME_00001013, PSME_00001051, PSME_00001083, PSME_00001088, PSME_00001106, PSME_00001134, PSME_00001142, PSME_00001205,
PSME_00001330, PSME_00001352, PSME_00001359, PSME_00001377, PSME_00001470, PSME_00001488, PSME_00001497, PSME_00001635, PSME_00001702, PSME_00001771, PSME_00001784, PSME_00001861, PSME_00001886, PSME_00001916, PSME_00001928, PSME_00002056, PSME_00002104, PSME_00002124, PSME_00002301, PSME_00002308, PSME_00002321, PSME_00002359, PSME_00002370, PSME_00002371, PSME_00002423,
PSME_00002425, PSME_00002504, PSME_00002560, PSME_00002582, PSME_00002620, PSME_00002630, PSME_00002631, PSME_00002812, PSME_00002823, PSME_00002852, PSME_00002894, PSME_00003073, PSME_00003159, PSME_00003182, PSME_00003186, PSME_00003200, PSME_00003202, PSME_00003228, PSME_00003269, PSME_00003311, PSME_00003409, PSME_00003436, PSME_00003608, PSME_00003611, PSME_00003612,
PSME_00003613, PSME_00003702, PSME_00003748, PSME_00003884, PSME_00003900, PSME_00003934, PSME_00003976, PSME_00004122, PSME_00004150, PSME_00004151, PSME_00004158, PSME_00004186, PSME_00004236, PSME_00004303, PSME_00004327, PSME_00004366, PSME_00004385, PSME_00004426, PSME_00004511, PSME_00004549, PSME_00004579, PSME_00004593, PSME_00004626, PSME_00004677, PSME_00004806,
PSME_00004816, PSME_00004820, PSME_00004884, PSME_00005061, PSME_00005066, PSME_00005080, PSME_00005102, PSME_00005116, PSME_00005264, PSME_00005272, PSME_00005312, PSME_00005329, PSME_00005410, PSME_00005417, PSME_00005431, PSME_00005452, PSME_00005490, PSME_00005613, PSME_00005625, PSME_00005675, PSME_00005680, PSME_00005712, PSME_00005859, PSME_00005874, PSME_00006004,
PSME_00006007, PSME_00006030, PSME_00006085, PSME_00006097, PSME_00006129, PSME_00006144, PSME_00006212, PSME_00006229, PSME_00006232, PSME_00006298, PSME_00006338, PSME_00006350, PSME_00006452, PSME_00006458, PSME_00006468, PSME_00006535, PSME_00006549, PSME_00006651, PSME_00006695, PSME_00006728, PSME_00006734, PSME_00006765, PSME_00006850, PSME_00006854, PSME_00006901,
PSME_00006902, PSME_00006908, PSME_00006912, PSME_00007017, PSME_00007031, PSME_00007068, PSME_00007096, PSME_00007106, PSME_00007118, PSME_00007133, PSME_00007146, PSME_00007175, PSME_00007176, PSME_00007295, PSME_00007321, PSME_00007390, PSME_00007622, PSME_00007628, PSME_00007642, PSME_00007643, PSME_00007654, PSME_00007686, PSME_00007725, PSME_00007748, PSME_00007750,
PSME_00007753, PSME_00007787, PSME_00007832, PSME_00007836, PSME_00007856, PSME_00007863, PSME_00007883, PSME_00007888, PSME_00007928, PSME_00007937, PSME_00008072, PSME_00008160, PSME_00008208, PSME_00008209, PSME_00008225, PSME_00008271, PSME_00008318, PSME_00008342, PSME_00008347, PSME_00008570, PSME_00008594, PSME_00008595, PSME_00008599, PSME_00008606, PSME_00008662,
PSME_00008688, PSME_00008701, PSME_00008718, PSME_00008730, PSME_00008736, PSME_00008774, PSME_00008828, PSME_00008843, PSME_00008851, PSME_00008891, PSME_00008956, PSME_00008999, PSME_00009132, PSME_00009184, PSME_00009185, PSME_00009187, PSME_00009341, PSME_00009362, PSME_00009384, PSME_00009388, PSME_00009440, PSME_00009486, PSME_00009504, PSME_00009513, PSME_00009702,
PSME_00009715, PSME_00009755, PSME_00009777, PSME_00009833, PSME_00009880, PSME_00009888, PSME_00009894, PSME_00009904, PSME_00009937, PSME_00009943, PSME_00010011, PSME_00010045, PSME_00010076, PSME_00010208, PSME_00010243, PSME_00010253, PSME_00010307, PSME_00010331, PSME_00010334, PSME_00010350, PSME_00010419, PSME_00010470, PSME_00010509, PSME_00010576, PSME_00010648,
PSME_00010659, PSME_00010665, PSME_00010722, PSME_00010837, PSME_00010864, PSME_00010949, PSME_00010975, PSME_00010994, PSME_00011002, PSME_00011033, PSME_00011082, PSME_00011119, PSME_00011210, PSME_00011255, PSME_00011258, PSME_00011443, PSME_00011549, PSME_00011568, PSME_00011575, PSME_00011612, PSME_00011682, PSME_00011739, PSME_00011754, PSME_00011883, PSME_00011902,
PSME_00011918, PSME_00011948, PSME_00011960, PSME_00011995, PSME_00012020, PSME_00012030, PSME_00012073, PSME_00012074, PSME_00012107, PSME_00012122, PSME_00012137, PSME_00012174, PSME_00012412, PSME_00012471, PSME_00012482, PSME_00012486, PSME_00012515, PSME_00012655, PSME_00012660, PSME_00012694, PSME_00012709, PSME_00012748, PSME_00012831, PSME_00012840, PSME_00012869,
PSME_00012911, PSME_00012919, PSME_00012926, PSME_00012949, PSME_00013074, PSME_00013084, PSME_00013225, PSME_00013256, PSME_00013310, PSME_00013338, PSME_00013423, PSME_00013431, PSME_00013477, PSME_00013569, PSME_00013613, PSME_00013620, PSME_00013733, PSME_00013816, PSME_00013891, PSME_00013948, PSME_00013996, PSME_00014005, PSME_00014006, PSME_00014015, PSME_00014131,
PSME_00014323, PSME_00014324, PSME_00014378, PSME_00014405, PSME_00014416, PSME_00014429, PSME_00014431, PSME_00014472, PSME_00014503, PSME_00014509, PSME_00014512, PSME_00014566, PSME_00014600, PSME_00014645, PSME_00014742, PSME_00014785, PSME_00015014, PSME_00015042, PSME_00015101, PSME_00015103, PSME_00015239, PSME_00015309, PSME_00015315, PSME_00015321, PSME_00015383,
PSME_00015406, PSME_00015437, PSME_00015443, PSME_00015475, PSME_00015478, PSME_00015533, PSME_00015543, PSME_00015550, PSME_00015611, PSME_00015618, PSME_00015665, PSME_00015692, PSME_00015714, PSME_00015790, PSME_00015925, PSME_00015973, PSME_00016030, PSME_00016032, PSME_00016068, PSME_00016129, PSME_00016143, PSME_00016144, PSME_00016153, PSME_00016164, PSME_00016182,
PSME_00016205, PSME_00016229, PSME_00016232, PSME_00016233, PSME_00016331, PSME_00016332, PSME_00016408, PSME_00016430, PSME_00016458, PSME_00016464, PSME_00016478, PSME_00016491, PSME_00016512, PSME_00016521, PSME_00016575, PSME_00016588, PSME_00016621, PSME_00016665, PSME_00016715, PSME_00016734, PSME_00016752, PSME_00016796, PSME_00016808, PSME_00016935, PSME_00017017,
PSME_00017077, PSME_00017268, PSME_00017273, PSME_00017304, PSME_00017414, PSME_00017509, PSME_00017510, PSME_00017519, PSME_00017555, PSME_00017612, PSME_00017628, PSME_00017638, PSME_00017646, PSME_00017653, PSME_00017667, PSME_00017688, PSME_00017727, PSME_00017744, PSME_00017762, PSME_00017779, PSME_00017785, PSME_00017844, PSME_00017882, PSME_00017980, PSME_00017987,
PSME_00018030, PSME_00018109, PSME_00018163, PSME_00018172, PSME_00018232, PSME_00018262, PSME_00018329, PSME_00018330, PSME_00018367, PSME_00018521, PSME_00018588, PSME_00018639, PSME_00018649, PSME_00018671, PSME_00018680, PSME_00018690, PSME_00018691, PSME_00018708, PSME_00018725, PSME_00018738, PSME_00018776, PSME_00018788, PSME_00018810, PSME_00018814, PSME_00018904,
PSME_00018974, PSME_00018990, PSME_00019044, PSME_00019073, PSME_00019098, PSME_00019119, PSME_00019155, PSME_00019156, PSME_00019157, PSME_00019215, PSME_00019512, PSME_00019584, PSME_00019606, PSME_00019611, PSME_00019636, PSME_00019731, PSME_00019734, PSME_00019801, PSME_00019878, PSME_00019890, PSME_00019895, PSME_00019905, PSME_00019922, PSME_00019962, PSME_00019992,
PSME_00020000, PSME_00020029, PSME_00020081, PSME_00020127, PSME_00020135, PSME_00020148, PSME_00020183, PSME_00020198, PSME_00020209, PSME_00020260, PSME_00020290, PSME_00020305, PSME_00020320, PSME_00020329, PSME_00020341, PSME_00020350, PSME_00020431, PSME_00020442, PSME_00020492, PSME_00020502, PSME_00020589, PSME_00020604, PSME_00020618, PSME_00020621, PSME_00020629,
PSME_00020635, PSME_00020711, PSME_00020728, PSME_00020770, PSME_00020806, PSME_00020829, PSME_00020872, PSME_00020951, PSME_00020982, PSME_00020984, PSME_00021059, PSME_00021104, PSME_00021122, PSME_00021139, PSME_00021227, PSME_00021252, PSME_00021292, PSME_00021338, PSME_00021395, PSME_00021421, PSME_00021428, PSME_00021591, PSME_00021627, PSME_00021673, PSME_00021675,
PSME_00021702, PSME_00021735, PSME_00021745, PSME_00021749, PSME_00021811, PSME_00021838, PSME_00021847, PSME_00021877, PSME_00021898, PSME_00022012, PSME_00022033, PSME_00022045, PSME_00022088, PSME_00022122, PSME_00022123, PSME_00022185, PSME_00022200, PSME_00022213, PSME_00022265, PSME_00022319, PSME_00022323, PSME_00022343, PSME_00022344, PSME_00022367, PSME_00022435,
PSME_00022485, PSME_00022495, PSME_00022499, PSME_00022606, PSME_00022654, PSME_00022701, PSME_00022702, PSME_00022820, PSME_00022828, PSME_00022836, PSME_00022853, PSME_00022913, PSME_00022923, PSME_00022956, PSME_00022991, PSME_00023038, PSME_00023062, PSME_00023082, PSME_00023088, PSME_00023162, PSME_00023236, PSME_00023258, PSME_00023296, PSME_00023310, PSME_00023315,
PSME_00023405, PSME_00023491, PSME_00023572, PSME_00023594, PSME_00023596, PSME_00023670, PSME_00023681, PSME_00023696, PSME_00023723, PSME_00023781, PSME_00023848, PSME_00024049, PSME_00024247, PSME_00024282, PSME_00024293, PSME_00024298, PSME_00024307, PSME_00024353, PSME_00024429, PSME_00024565, PSME_00024571, PSME_00024572, PSME_00024599, PSME_00024629, PSME_00024739,
PSME_00024866, PSME_00024889, PSME_00024892, PSME_00024907, PSME_00024966, PSME_00025037, PSME_00025058, PSME_00025073, PSME_00025082, PSME_00025090, PSME_00025227, PSME_00025283, PSME_00025440, PSME_00025454, PSME_00025461, PSME_00025462, PSME_00025468, PSME_00025534, PSME_00025646, PSME_00025723, PSME_00025761, PSME_00025830, PSME_00025886, PSME_00026005, PSME_00026016,
PSME_00026041, PSME_00026075, PSME_00026079, PSME_00026082, PSME_00026113, PSME_00026115, PSME_00026231, PSME_00026233, PSME_00026283, PSME_00026485, PSME_00026498, PSME_00026523, PSME_00026537, PSME_00026554, PSME_00026572, PSME_00026576, PSME_00026591, PSME_00026598, PSME_00026612, PSME_00026658, PSME_00026683, PSME_00026691, PSME_00026706, PSME_00026773, PSME_00026815,
PSME_00026849, PSME_00026922, PSME_00026988, PSME_00027029, PSME_00027073, PSME_00027124, PSME_00027131, PSME_00027157, PSME_00027161, PSME_00027164, PSME_00027198, PSME_00027202, PSME_00027279, PSME_00027330, PSME_00027341, PSME_00027372, PSME_00027373, PSME_00027440, PSME_00027517, PSME_00027599, PSME_00027611, PSME_00027619, PSME_00027711, PSME_00027722, PSME_00027786,
PSME_00027834, PSME_00027843, PSME_00027851, PSME_00027961, PSME_00027995, PSME_00028009, PSME_00028029, PSME_00028071, PSME_00028082, PSME_00028130, PSME_00028220, PSME_00028393, PSME_00028461, PSME_00028490, PSME_00028600, PSME_00028630, PSME_00028699, PSME_00028737, PSME_00028741, PSME_00028876, PSME_00028882, PSME_00028888, PSME_00028975, PSME_00028990, PSME_00028994,
PSME_00029049, PSME_00029059, PSME_00029062, PSME_00029201, PSME_00029221, PSME_00029288, PSME_00029307, PSME_00029370, PSME_00029378, PSME_00029425, PSME_00029426, PSME_00029621, PSME_00029662, PSME_00029664, PSME_00029765, PSME_00029772, PSME_00029781, PSME_00029785, PSME_00029826, PSME_00029852, PSME_00029865, PSME_00030007, PSME_00030020, PSME_00030035, PSME_00030069,
PSME_00030094, PSME_00030142, PSME_00030193, PSME_00030197, PSME_00030282, PSME_00030371, PSME_00030428, PSME_00030459, PSME_00030612, PSME_00030653, PSME_00030691, PSME_00030724, PSME_00030749, PSME_00030788, PSME_00030808, PSME_00030813, PSME_00030829, PSME_00030832, PSME_00030835, PSME_00030924, PSME_00031008, PSME_00031123, PSME_00031136, PSME_00031143, PSME_00031183,
PSME_00031192, PSME_00031195, PSME_00031291, PSME_00031306, PSME_00031332, PSME_00031335, PSME_00031343, PSME_00031389, PSME_00031448, PSME_00031475, PSME_00031487, PSME_00031489, PSME_00031556, PSME_00031585, PSME_00031605, PSME_00031614, PSME_00031676, PSME_00031700, PSME_00031740, PSME_00031825, PSME_00031904, PSME_00031918, PSME_00031945, PSME_00031959, PSME_00031968,
PSME_00032062, PSME_00032068, PSME_00032070, PSME_00032071, PSME_00032123, PSME_00032135, PSME_00032193, PSME_00032195, PSME_00032251, PSME_00032280, PSME_00032285, PSME_00032409, PSME_00032475, PSME_00032493, PSME_00032550, PSME_00032584, PSME_00032608, PSME_00032653, PSME_00032666, PSME_00032740, PSME_00032830, PSME_00032897, PSME_00032947, PSME_00032957, PSME_00032977,
PSME_00033017, PSME_00033022, PSME_00033033, PSME_00033143, PSME_00033168, PSME_00033274, PSME_00033427, PSME_00033508, PSME_00033550, PSME_00033555, PSME_00033560, PSME_00033567, PSME_00033596, PSME_00033685, PSME_00033721, PSME_00033732, PSME_00033797, PSME_00033810, PSME_00033824, PSME_00033862, PSME_00033893, PSME_00033952, PSME_00034176, PSME_00034301, PSME_00034380,
PSME_00034453, PSME_00034472, PSME_00034511, PSME_00034599, PSME_00034669, PSME_00034808, PSME_00034823, PSME_00034881, PSME_00034902, PSME_00034947, PSME_00034979, PSME_00034981, PSME_00034986, PSME_00035055, PSME_00035122, PSME_00035148, PSME_00035186, PSME_00035212, PSME_00035217, PSME_00035286, PSME_00035307, PSME_00035329, PSME_00035377, PSME_00035423, PSME_00035437,
PSME_00035440, PSME_00035490, PSME_00035491, PSME_00035560, PSME_00035667, PSME_00035807, PSME_00035808, PSME_00035866, PSME_00035903, PSME_00035974, PSME_00035980, PSME_00036047, PSME_00036092, PSME_00036126, PSME_00036179, PSME_00036187, PSME_00036214, PSME_00036247, PSME_00036417, PSME_00036512, PSME_00036521, PSME_00036546, PSME_00036547, PSME_00036548, PSME_00036581,
PSME_00036609, PSME_00036631, PSME_00036634, PSME_00036649, PSME_00036705, PSME_00036866, PSME_00036871, PSME_00036874, PSME_00036908, PSME_00037004, PSME_00037116, PSME_00037144, PSME_00037264, PSME_00037383, PSME_00037503, PSME_00037504, PSME_00037506, PSME_00037515, PSME_00037574, PSME_00037576, PSME_00037599, PSME_00037679, PSME_00037683, PSME_00037693, PSME_00037714,
PSME_00037734, PSME_00037809, PSME_00037865, PSME_00037869, PSME_00037875, PSME_00037921, PSME_00037931, PSME_00037951, PSME_00037991, PSME_00038021, PSME_00038064, PSME_00038070, PSME_00038086, PSME_00038176, PSME_00038279, PSME_00038309, PSME_00038397, PSME_00038404, PSME_00038453, PSME_00038474, PSME_00038493, PSME_00038494, PSME_00038507, PSME_00038517, PSME_00038600,
PSME_00038629, PSME_00038666, PSME_00038696, PSME_00038698, PSME_00038721, PSME_00038760, PSME_00038839, PSME_00038901, PSME_00038955, PSME_00038960, PSME_00039015, PSME_00039041, PSME_00039080, PSME_00039084, PSME_00039117, PSME_00039133, PSME_00039169, PSME_00039182, PSME_00039284, PSME_00039352, PSME_00039374, PSME_00039392, PSME_00039431, PSME_00039443, PSME_00039447,
PSME_00039448, PSME_00039461, PSME_00039496, PSME_00039499, PSME_00039506, PSME_00039512, PSME_00039587, PSME_00039742, PSME_00039748, PSME_00039768, PSME_00039778, PSME_00039866, PSME_00039944, PSME_00039949, PSME_00039978, PSME_00040029, PSME_00040061, PSME_00040090, PSME_00040100, PSME_00040124, PSME_00040250, PSME_00040466, PSME_00040482, PSME_00040485, PSME_00040487,
PSME_00040488, PSME_00040518, PSME_00040531, PSME_00040554, PSME_00040574, PSME_00040589, PSME_00040615, PSME_00040618, PSME_00040624, PSME_00040638, PSME_00040657, PSME_00040693, PSME_00040695, PSME_00040704, PSME_00040705, PSME_00040713, PSME_00040737, PSME_00040753, PSME_00040844, PSME_00040850, PSME_00040856, PSME_00040937, PSME_00041005, PSME_00041011, PSME_00041114,
PSME_00041182, PSME_00041246, PSME_00041277, PSME_00041278, PSME_00041299, PSME_00041373, PSME_00041421, PSME_00041470, PSME_00041473, PSME_00041487, PSME_00041505, PSME_00041577, PSME_00041602, PSME_00041634, PSME_00041696, PSME_00041774, PSME_00041784, PSME_00041809, PSME_00041927, PSME_00041934, PSME_00042001, PSME_00042012, PSME_00042020, PSME_00042136, PSME_00042195,
PSME_00042241, PSME_00042317, PSME_00042354, PSME_00042424, PSME_00042461, PSME_00042480, PSME_00042675, PSME_00042677, PSME_00042706, PSME_00042719, PSME_00042741, PSME_00042820, PSME_00042848, PSME_00042886, PSME_00042937, PSME_00042939, PSME_00043053, PSME_00043117, PSME_00043127, PSME_00043143, PSME_00043240, PSME_00043262, PSME_00043368, PSME_00043394, PSME_00043397,
PSME_00043425, PSME_00043448, PSME_00043455, PSME_00043482, PSME_00043513, PSME_00043529, PSME_00043536, PSME_00043690, PSME_00043713, PSME_00043722, PSME_00043732, PSME_00043741, PSME_00043773, PSME_00043790, PSME_00043808, PSME_00043842, PSME_00043843, PSME_00043849, PSME_00043867, PSME_00043915, PSME_00043928, PSME_00043948, PSME_00043972, PSME_00043974, PSME_00044032,
PSME_00044124, PSME_00044280, PSME_00044486, PSME_00044505, PSME_00044536, PSME_00044573, PSME_00044586, PSME_00044649, PSME_00044663, PSME_00044773, PSME_00044791, PSME_00044825, PSME_00044857, PSME_00044924, PSME_00045050, PSME_00045092, PSME_00045252, PSME_00045259, PSME_00045273, PSME_00045338, PSME_00045339, PSME_00045417, PSME_00045435, PSME_00045473, PSME_00045516,
PSME_00045626, PSME_00045628, PSME_00045702, PSME_00045704, PSME_00045781, PSME_00045796, PSME_00045901, PSME_00045931, PSME_00045957, PSME_00046167, PSME_00046186, PSME_00046251, PSME_00046259, PSME_00046264, PSME_00046338, PSME_00046353, PSME_00046387, PSME_00046441, PSME_00046557, PSME_00046563, PSME_00046575, PSME_00046581, PSME_00046595, PSME_00046599, PSME_00046614,
PSME_00046692, PSME_00046694, PSME_00046725, PSME_00046746, PSME_00046771, PSME_00046870, PSME_00046871, PSME_00046938, PSME_00046944, PSME_00047022, PSME_00047034, PSME_00047110, PSME_00047134, PSME_00047149, PSME_00047193, PSME_00047349, PSME_00047353, PSME_00047455, PSME_00047500, PSME_00047558, PSME_00047629, PSME_00047734, PSME_00047765, PSME_00047776, PSME_00047847,
PSME_00047875, PSME_00047891, PSME_00047933, PSME_00047950, PSME_00047954, PSME_00047966, PSME_00048054, PSME_00048055, PSME_00048056, PSME_00048082, PSME_00048087, PSME_00048173, PSME_00048204, PSME_00048208, PSME_00048268, PSME_00048302, PSME_00048433, PSME_00048441, PSME_00048460, PSME_00048504, PSME_00048547, PSME_00048576, PSME_00048628, PSME_00048644, PSME_00048645,
PSME_00048770, PSME_00048773, PSME_00048903, PSME_00048947, PSME_00048951, PSME_00048959, PSME_00048965, PSME_00049000, PSME_00049044, PSME_00049054, PSME_00049085, PSME_00049099, PSME_00049219, PSME_00049244, PSME_00049271, PSME_00049303, PSME_00049335, PSME_00049373, PSME_00049379, PSME_00049427, PSME_00049460, PSME_00049470, PSME_00049481, PSME_00049484, PSME_00049485,
PSME_00049546, PSME_00049613, PSME_00049642, PSME_00049780, PSME_00049808, PSME_00049826, PSME_00049829, PSME_00049844, PSME_00049969, PSME_00050098, PSME_00050109, PSME_00050131, PSME_00050178, PSME_00050189, PSME_00050197, PSME_00050206, PSME_00050274, PSME_00050318, PSME_00050351, PSME_00050411, PSME_00050414, PSME_00050447, PSME_00050505, PSME_00050539, PSME_00050555,
PSME_00050593, PSME_00050636, PSME_00050723, PSME_00050794, PSME_00050812, PSME_00050853, PSME_00050856, PSME_00050949, PSME_00050956, PSME_00050999, PSME_00051047, PSME_00051061, PSME_00051148, PSME_00051154, PSME_00051164, PSME_00051174, PSME_00051184, PSME_00051232, PSME_00051234, PSME_00051245, PSME_00051294, PSME_00051310, PSME_00051349, PSME_00051357, PSME_00051373,
PSME_00051384, PSME_00051422, PSME_00051439, PSME_00051518, PSME_00051543, PSME_00051570, PSME_00051577, PSME_00051602, PSME_00051615, PSME_00051685, PSME_00051701, PSME_00051765, PSME_00051855, PSME_00051887, PSME_00051888, PSME_00052024, PSME_00052105, PSME_00052226, PSME_00052236, PSME_00052276, PSME_00052376, PSME_00052429, PSME_00052446, PSME_00052462, PSME_00052633,
PSME_00052638, PSME_00052673, PSME_00052804, PSME_00052810, PSME_00053011, PSME_00053058, PSME_00053165, PSME_00053247, PSME_00053333, PSME_00053359, PSME_00053374, PSME_00053393, PSME_00053412, PSME_00053454, PSME_00053498, PSME_00053548, PSME_00053569, PSME_00053654, PSME_00053684, PSME_00053692, PSME_00053723, PSME_00053729, PSME_00053756, PSME_00053825, PSME_00053844,
PSME_00053958, PSME_00053988, PSME_00054011, PSME_00054032, PSME_00054061, PSME_00054108, PSME_00054148, PSME_00054201, PSME_00054202, PSME_00054389, PSME_00054408, PSME_00054447, PSME_00054466, PSME_00054489, PSME_00054510, PSME_00054587, PSME_00054599, PSME_00054608, PSME_00054613, PSME_00054626, PSME_00054656, PSME_00054667, PSME_00054674, PSME_00054676, PSME_00054685,
PSME_00054699, PSME_00054712, PSME_00054739, PSME_00054836, PSME_00054847, PSME_00054857, PSME_00054900, PSME_00054909, PSME_00054924, PSME_00054952, PSME_00054962, PSME_00055039, PSME_00055065, PSME_00055098, PSME_00055132, PSME_00055160, PSME_00055193, PSME_00055205, PSME_00055217, PSME_00055238, PSME_00055295, PSME_00055389, PSME_00055473, PSME_00055524, PSME_00055558,
PSME_00055578, PSME_00055616, PSME_00055634, PSME_00055684, PSME_00055751, PSME_00055812, PSME_00055908, PSME_00055919, PSME_00056002, PSME_00056034, PSME_00056056, PSME_00056087, PSME_00056090, PSME_00056161, PSME_00056310, PSME_00056313, PSME_00056346, PSME_00056347, PSME_00056351, PSME_00056362, PSME_00056369, PSME_00056402, PSME_00056551, PSME_00056597, PSME_00056759,
PSME_00056804, PSME_00056899, PSME_00056902, PSME_00056942, PSME_00056967, PSME_00057088, PSME_00057159, PSME_00057178, PSME_00057201, PSME_00057253
